A KEGG organism pathway
Organism: Thermoanaerobacter brockii (Prokaryotes > Bacteria > Clostridia > Thermoanaerobacter)
The steps and any description are KEGG's general ones. This genome's genes are matched to them by orthology.

[Reaction sequence 1 (genes listed for only part of it)]
Step 1: Pyruvate => (R)-2-Methylmalate. Reaction R07399. No gene is listed for this step.
Step 2: (R)-2-Methylmalate <=> 2-Methylmaleate. (R)-2-Methylmalate <=> 2-Methylmaleate + H2O (R03896, EC 4.2.1.35). Catalysed by 3-isopropylmalate/(R)-2-methylmalate dehydratase large subunit: Thebr_0016; 3-isopropylmalate/(R)-2-methylmalate dehydratase small subunit: Thebr_0017.
Step 3: 2-Methylmaleate <=> D-erythro-3-Methylmalate. 2-Methylmaleate + H2O <=> D-erythro-3-Methylmalate (R03898, EC 4.2.1.35). Catalysed by 3-isopropylmalate/(R)-2-methylmalate dehydratase large subunit: Thebr_0016; 3-isopropylmalate/(R)-2-methylmalate dehydratase small subunit: Thebr_0017.
Step 4: D-erythro-3-Methylmalate <=> 2-Oxobutanoate. 2-Oxobutanoate + CO2 + NADH + H+ <=> D-erythro-3-Methylmalate + NAD+ (R00994, EC 1.1.1.85). Catalysed by 3-isopropylmalate dehydrogenase: Thebr_0018.

[Further reactions]
* Pyruvate => (S)-2-Acetolactate. (S)-2-Acetolactate + CO2 <=> 2 Pyruvate (R00226, EC 2.2.1.6). Catalysed by acetolactate synthase I/II/III large subunit: Thebr_0020; acetolactate synthase I/III small subunit: Thebr_0013.

This pathway is C5-Branched dibasic acid metabolism - Thermoanaerobacter brockii.
KEGG pathway tbo00660
Class: Metabolism > Carbohydrate metabolism
